Urea cycle in Dyadobacter fermentans DSM 18053
Subsystem of AGORA2 Dyadobacter fermentans DSM 18053, a genome-scale metabolic model of Dyadobacter fermentans DSM 18053, version 2.01. It holds 7 reactions and 6 genes.

- Acetyl-CoA + L-glutamate → N-acetyl-L-glutamate(2-) + CoA + H+ in the cytosol. N-acetylglutamate synthase (EC 2.3.1.1), encoded by 471854.5.4552.peg.
- N(2)-acetyl-L-ornithine + H2O ⇌ Acetate + Ornithine in the cytosol. Acetylornithine deacetylase, reversible (EC 3.5.1.14, 3.5.1.16), encoded by 471854.5.4544.peg.
- Carbamoyl phosphate + Ornithine ⇌ L-citrulline + H+ + phosphate in the cytosol. ornithine carbamoyltransferase (EC 2.1.3.3), encoded by 471854.5.4543_22.peg.
- H+ + Ornithine → CO2 + Putrescine in the cytosol. Ornithine Decarboxylase (EC 4.1.1.17), encoded by g.1690.peg.2181.
- 2-acetamido-5-oxopentanoate + NADP+ + phosphate ⇌ N-acetyl-L-gamma-glutamyl phosphate(3-) + H+ + NADPH in the cytosol. N-acetyl-g-glutamyl-phosphate reductase (EC 1.2.1.38), encoded by 471854.5.4297.peg.
- L-Glutamate 5-semialdehyde → 1-Pyrroline-5-carboxylate + H2O + H+ in the cytosol. L-Glutamate 5-Semialdehyde Dehydratase (Spontaneous), no gene assigned.
- 2-oxoglutaramate + H2O → 2-Oxoglutarate + Ammonium in the cytosol. 2-Oxoglutaramate Amidohydrolase (EC 3.5.1.111, 3.5.1.3), encoded by g.1690.peg.2952.

Genes: 471854.5.4552.peg, 471854.5.4544.peg, 471854.5.4297.peg, 471854.5.4543_22.peg, g.1690.peg.2181, g.1690.peg.2952